Glycolysis in Advenella mimigardefordensis DPN7

Class: Carbohydrate degradation. Proteins placed by automatic annotation (unreviewed entries).

Sub-pathway: D-glyceraldehyde 3-phosphate and glycerone phosphate from D-glucose
Step 2 of 4: glucose-6-phosphate isomerase (EC 5.3.1.9). Genes: pgi (MIM_c06820, W0PCN8)
  alpha-D-glucose 6-phosphate = beta-D-fructose 6-phosphate [RHEA:11816]
Step 4 of 4: fructose-bisphosphate aldolase (EC 4.1.2.13). Genes: cbbA (MIM_c14320, W0PEM9), fbA (MIM_c27730, W0PGL8)
  beta-D-fructose 1,6-bisphosphate = D-glyceraldehyde 3-phosphate + dihydroxyacetone phosphate [RHEA:14729]

Sub-pathway: D-glyceraldehyde 3-phosphate from glycerone phosphate
Step 1 of 1: triose-phosphate isomerase (EC 5.3.1.1). Genes: tpiA (MIM_c24660, W0PCD5)
  D-glyceraldehyde 3-phosphate = dihydroxyacetone phosphate [RHEA:18585]

Sub-pathway: pyruvate from D-glyceraldehyde 3-phosphate
Step 2 of 5: phosphoglycerate kinase (EC 2.7.2.3). Genes: pgk (MIM_c27780, W0PGM0)
  (2R)-3-phosphoglycerate + ATP = (2R)-3-phospho-glyceroyl phosphate + ADP [RHEA:14801]
Step 3 of 5: phosphoglycerate mutase (2,3-diphosphoglycerate-dependent) (EC 5.4.2.11); phosphoglycerate mutase (2,3-diphosphoglycerate-independent) (EC 5.4.2.12). Genes: gpmA (MIM_c07390, W0PBQ1)
  (2R)-2-phosphoglycerate = (2R)-3-phosphoglycerate [RHEA:15901]
Step 4 of 5: phosphopyruvate hydratase (EC 4.2.1.11). Genes: eno (MIM_c14580, W0PEQ3)
  (2R)-2-phosphoglycerate = phosphoenolpyruvate + H2O [RHEA:10164]
Step 5 of 5: pyruvate kinase (EC 2.7.1.40). Genes: pykA (MIM_c26660, W0PH46)
  pyruvate + ATP = phosphoenolpyruvate + ADP + H(+) [RHEA:18157]
